Organism: Eragrostis curvula
Source: MapMan bin assignment (PLAZA 5.0)

Polypeptide (3):
EJB05_01718, EJB05_22373, EJB05_34176

Receptor (1):
EJB05_17959

MapMan bin: Phytohormone action > signalling peptides > NCRP (non-cysteine-rich-peptide) category > TDL-peptide activity
Identifier: 11.10.1.7
Parent bin: Phytohormone action > signalling peptides > NCRP (non-cysteine-rich-peptide) category
Child terms with annotated genes: Phytohormone action > signalling peptides > NCRP (non-cysteine-rich-peptide) category > TDL-peptide activity > TDL-precursor polypeptide (3); Phytohormone action > signalling peptides > NCRP (non-cysteine-rich-peptide) category > TDL-peptide activity > TDL-peptide receptor (EMS1/MSP1) (1)
